A KEGG organism pathway
Organism: Mycolicibacter virginiensis (Prokaryotes > Bacteria > Actinomycetota > Mycolicibacter)
The steps and any description are KEGG's general ones. This genome's genes are matched to them by orthology.

## Reaction sequence 1
(1) Cob(II)yrinate a,c diamide => Adenosyl cobyrinate a,c diamide. 2 ATP + 2 Cob(II)yrinate a,c diamide + [Reduced NADPH---hemoprotein reductase] <=> 2 Triphosphate + 2 Adenosyl cobyrinate a,c diamide + [Oxidized NADPH---hemoprotein reductase] (R12184, EC 2.5.1.17). Catalysed by cob(I)alamin adenosyltransferase: MJO54_07270; cob(I)alamin adenosyltransferase: cobO (MJO54_17965).
(2) Adenosyl cobyrinate a,c diamide => Adenosyl cobyrinate hexaamide. Adenosyl cobyrinate a,c diamide + 4 L-Glutamine + 4 ATP + 4 H2O <=> Adenosyl cobyrinate hexaamide + 4 L-Glutamate + 4 Orthophosphate + 4 ADP (R05225, EC 6.3.5.10). Catalysed by adenosylcobyric acid synthase: MJO54_18025.
(3) Adenosyl cobyrinate hexaamide => Adenosyl cobinamide. ATP + Adenosyl cobyrinate hexaamide + (R)-1-Aminopropan-2-ol <=> ADP + Orthophosphate + Adenosyl cobinamide (R07302, EC 6.3.1.10). Catalysed by adenosylcobinamide-phosphate synthase: MJO54_17975.
(4) Adenosyl cobinamide => Adenosyl cobinamide phosphate. Adenosyl cobinamide + ATP <=> Adenosyl cobinamide phosphate + ADP (R05221, EC 2.7.1.156). Catalysed by adenosylcobinamide kinase / adenosylcobinamide-phosphate guanylyltransferase: MJO54_02555. Alternatively: Adenosyl cobinamide + GTP <=> Adenosyl cobinamide phosphate + GDP (R06558, EC 2.7.1.156). Catalysed by adenosylcobinamide kinase / adenosylcobinamide-phosphate guanylyltransferase: MJO54_02555.
Alternative to steps 3-4: Adenosyl cobyrinate hexaamide => Adenosyl cobinamide phosphate. Adenosyl cobyrinate hexaamide + D-1-Aminopropan-2-ol O-phosphate + ATP <=> Adenosyl cobinamide phosphate + ADP + Orthophosphate (R06529, EC 6.3.1.10). Catalysed by adenosylcobinamide-phosphate synthase: MJO54_17975.
(5) Adenosyl cobinamide phosphate => Adenosine-GDP-cobinamide. Adenosyl cobinamide phosphate + GTP <=> Adenosine-GDP-cobinamide + Diphosphate (R05222, EC 2.7.7.62). Catalysed by adenosylcobinamide kinase / adenosylcobinamide-phosphate guanylyltransferase: MJO54_02555.
(6) New starting compound: Dimethylbenzimidazole => N1-(5-Phospho-alpha-D-ribosyl)-5,6-dimethylbenzimidazole. Nicotinate D-ribonucleotide + Dimethylbenzimidazole <=> Nicotinate + N1-(5-Phospho-alpha-D-ribosyl)-5,6-dimethylbenzimidazole + H+ (R04148, EC 2.4.2.21). Catalysed by nicotinate-nucleotide--dimethylbenzimidazole phosphoribosyltransferase: cobT (MJO54_09530).
(7) N1-(5-Phospho-alpha-D-ribosyl)-5,6-dimethylbenzimidazole => alpha-Ribazole. N1-(5-Phospho-alpha-D-ribosyl)-5,6-dimethylbenzimidazole + H2O <=> alpha-Ribazole + Orthophosphate (R04594, EC 3.1.3.73). Catalysed by ribonuclease H / adenosylcobalamin/alpha-ribazole phosphatase: MJO54_09305.
(8) Adenosine-GDP-cobinamide + alpha-Ribazole => Cobamide coenzyme. Cobamide coenzyme + GMP <=> Adenosine-GDP-cobinamide + alpha-Ribazole (R05223, EC 2.7.8.26). Catalysed by adenosylcobinamide-GDP ribazoletransferase: MJO54_09525.

## Reaction sequence 2
(1) L-Glutamyl-tRNA(Glu) => (S)-4-Amino-5-oxopentanoate. L-Glutamyl-tRNA(Glu) + NADPH + H+ <=> (S)-4-Amino-5-oxopentanoate + tRNA(Glu) + NADP+ (R04109, EC 1.2.1.70). Catalysed by glutamyl-tRNA reductase: MJO54_02910.
(2) (S)-4-Amino-5-oxopentanoate => 5-Aminolevulinate. 5-Aminolevulinate <=> (S)-4-Amino-5-oxopentanoate (R02272, EC 5.4.3.8). Catalysed by glutamate-1-semialdehyde 2,1-aminomutase: hemL (MJO54_03025).
(3) 5-Aminolevulinate => Porphobilinogen. 2 5-Aminolevulinate <=> Porphobilinogen + 2 H2O (R00036, EC 4.2.1.24). Catalysed by porphobilinogen synthase: hemB (MJO54_02925).
(4) Porphobilinogen => Hydroxymethylbilane. 4 Porphobilinogen + H2O <=> Hydroxymethylbilane + 4 Ammonia (R00084, EC 2.5.1.61). Catalysed by hydroxymethylbilane synthase: hemC (MJO54_02915).
(5) Hydroxymethylbilane => Uroporphyrinogen III. Hydroxymethylbilane <=> Uroporphyrinogen III + H2O (R03165, EC 4.2.1.75). Catalysed by uroporphyrinogen-III synthase: MJO54_01215; uroporphyrinogen III methyltransferase / synthase: MJO54_02920.
(6) Uroporphyrinogen III => Coproporphyrinogen III. Uroporphyrinogen III <=> Coproporphyrinogen III + 4 CO2 (R03197, EC 4.1.1.37). Catalysed by uroporphyrinogen decarboxylase: hemE (MJO54_13890).
(7) Coproporphyrinogen III => Coproporphyrin III. Coproporphyrinogen III + 3 Oxygen <=> Coproporphyrin III + 3 Hydrogen peroxide (R04178, EC 1.3.3.15). Catalysed by protoporphyrinogen/coproporphyrinogen III oxidase: MJO54_13885.
(8) Coproporphyrin III => Fe-coproporphyrin III. Fe-coproporphyrin III + 2 H+ <=> Coproporphyrin III + Fe2+ (R11329, EC 4.99.1.9). Catalysed by protoporphyrin/coproporphyrin ferrochelatase: MJO54_12490.
(9) Fe-coproporphyrin III => Heme. Fe-coproporphyrin III + 2 Hydrogen peroxide <=> Heme + 2 CO2 + 4 H2O (R11522, EC 1.3.98.5). Catalysed by hydrogen peroxide-dependent heme synthase: MJO54_13880.

## Reaction sequence 3
(1) L-Glutamyl-tRNA(Glu) => (S)-4-Amino-5-oxopentanoate. Reaction R04109 (MJO54_02910), as in step 1 of reaction sequence 2.
(2) (S)-4-Amino-5-oxopentanoate => 5-Aminolevulinate. Reaction R02272 (hemL), as in step 2 of reaction sequence 2.
(3) 5-Aminolevulinate => Porphobilinogen. Reaction R00036 (hemB), as in step 3 of reaction sequence 2.
(4) Porphobilinogen => Hydroxymethylbilane. Reaction R00084 (hemC), as in step 4 of reaction sequence 2.
(5) Hydroxymethylbilane => Uroporphyrinogen III. Reaction R03165 (MJO54_01215, MJO54_02920), as in step 5 of reaction sequence 2.
(6) Uroporphyrinogen III => Precorrin 2. 2 S-Adenosyl-L-methionine + Uroporphyrinogen III <=> 2 S-Adenosyl-L-homocysteine + Precorrin 2 (R03194, EC 2.1.1.107). Catalysed by uroporphyrin-III C-methyltransferase / precorrin-2 dehydrogenase / sirohydrochlorin ferrochelatase: cobA (MJO54_14690); uroporphyrinogen III methyltransferase / synthase: MJO54_02920.
(7) Precorrin 2 => Sirohydrochlorin. Precorrin 2 + NAD+ <=> Sirohydrochlorin + NADH + H+ (R03947, EC 1.3.1.76). Catalysed by uroporphyrin-III C-methyltransferase / precorrin-2 dehydrogenase / sirohydrochlorin ferrochelatase: cobA.
(8) Sirohydrochlorin => Siroheme. Siroheme + 2 H+ <=> Fe2+ + Sirohydrochlorin (R02864, EC 4.99.1.4). Catalysed by uroporphyrin-III C-methyltransferase / precorrin-2 dehydrogenase / sirohydrochlorin ferrochelatase: cobA.

## Reaction sequence 4
(1) Uroporphyrinogen III => Precorrin 2. Reaction R03194 (cobA, MJO54_02920), as in step 6 of reaction sequence 3.
(2) Precorrin 2 => Precorrin 3A. S-Adenosyl-L-methionine + Precorrin 2 <=> S-Adenosyl-L-homocysteine + Precorrin 3A + H+ (R03948, EC 2.1.1.130). Catalysed by precorrin-2 C20-methyltransferase / precorrin-3B C17-methyltransferase: MJO54_17940.
(3) Precorrin 3A => Precorrin 3B. Precorrin 3A + Oxygen + NADH + H+ <=> Precorrin 3B + NAD+ + H2O (R05217, EC 1.14.13.83). Catalysed by precorrin-3B synthase: MJO54_17930.
(4) Precorrin 3B => Precorrin 4. S-Adenosyl-L-methionine + Precorrin 3B <=> S-Adenosyl-L-homocysteine + Precorrin 4 (R05180, EC 2.1.1.131). Catalysed by precorrin-2 C20-methyltransferase / precorrin-3B C17-methyltransferase: MJO54_17940.
(5) Precorrin 4 => Precorrin 5. S-Adenosyl-L-methionine + Precorrin 4 <=> S-Adenosyl-L-homocysteine + Precorrin 5 (R05181, EC 2.1.1.133). Catalysed by precorrin-4/cobalt-precorrin-4 C11-methyltransferase: cobM (MJO54_17945).
(6) Precorrin 5 => Precorrin 6X. Precorrin 6X + Acetate + S-Adenosyl-L-homocysteine <=> Precorrin 5 + S-Adenosyl-L-methionine + H2O (R05219, EC 2.1.1.152). Catalysed by precorrin-6A synthase: cobF (MJO54_18030).
(7) Precorrin 6X => Precorrin 6Y. Precorrin 6Y + NADP+ <=> Precorrin 6X + NADPH + H+ (R05150, EC 1.3.1.54). Catalysed by precorrin-6A/cobalt-precorrin-6A reductase: MJO54_18020.
(8) Precorrin 6Y => Precorrin 8X. 2 S-Adenosyl-L-methionine + Precorrin 6Y <=> 2 S-Adenosyl-L-homocysteine + Precorrin 8X + CO2 (R05149, EC 2.1.1.132). Catalysed by precorrin-6B C5,15-methyltransferase / cobalt-precorrin-6B C5,C15-methyltransferase: cbiE (MJO54_17950).
(9) Precorrin 8X <=> Hydrogenobyrinate (R05177, EC 5.4.99.61). Catalysed by precorrin-8X/cobalt-precorrin-8 methylmutase: MJO54_17935.
(10) Hydrogenobyrinate => Hydrogenobyrinate a,c diamide. Hydrogenobyrinate + 2 L-Glutamine + 2 ATP + 2 H2O <=> Hydrogenobyrinate a,c diamide + 2 Orthophosphate + 2 L-Glutamate + 2 ADP (R05224, EC 6.3.5.9). Catalysed by cobyrinic acid a,c-diamide synthase: MJO54_17970.
(11) Hydrogenobyrinate a,c diamide => Cob(II)yrinate a,c diamide. Hydrogenobyrinate a,c diamide + Cobalt ion + ATP + H2O <=> Cob(II)yrinate a,c diamide + Orthophosphate + ADP + H+ (R05227, EC 6.6.1.2). Catalysed by cobaltochelatase CobN: cobN (MJO54_18035).

## Reaction sequence 5 (genes listed for only part of it)
(1) L-Glutamate => L-Glutamyl-tRNA(Glu). tRNA(Glu) + L-Glutamate + ATP <=> L-Glutamyl-tRNA(Glu) + Diphosphate + AMP (R05578, EC 6.1.1.17). Catalysed by glutamyl-tRNA synthetase: gltX (MJO54_15370).
(2) L-Glutamyl-tRNA(Glu) => (S)-4-Amino-5-oxopentanoate. Reaction R04109 (MJO54_02910), as in step 1 of reaction sequence 2.
(3) (S)-4-Amino-5-oxopentanoate => 5-Aminolevulinate. Reaction R02272 (hemL), as in step 2 of reaction sequence 2.
(4) 5-Aminolevulinate => Porphobilinogen. Reaction R00036 (hemB), as in step 3 of reaction sequence 2.
(5) Porphobilinogen => Hydroxymethylbilane. Reaction R00084 (hemC), as in step 4 of reaction sequence 2.
(6) Hydroxymethylbilane => Uroporphyrinogen III. Reaction R03165 (MJO54_01215, MJO54_02920), as in step 5 of reaction sequence 2.
(7) Uroporphyrinogen III => Coproporphyrinogen III. Reaction R03197 (hemE), as in step 6 of reaction sequence 2.
(8) Coproporphyrinogen III => Protoporphyrinogen IX. Reaction R03220 or R06895. No gene is listed for this step.
(9) Protoporphyrinogen IX => Protoporphyrin. Protoporphyrinogen IX + 3 Oxygen <=> Protoporphyrin + 3 Hydrogen peroxide (R03222, EC 1.3.3.4). Catalysed by protoporphyrinogen/coproporphyrinogen III oxidase: MJO54_13885.
(10) Protoporphyrin => Heme. Protoporphyrin + Fe2+ <=> Heme + 2 H+ (R00310, EC 4.98.1.1). Catalysed by protoporphyrin/coproporphyrin ferrochelatase: MJO54_12490.

## Further reactions
Cobalt-sirohydrochlorin => Cobalt-factor III. Cobalt-sirohydrochlorin + S-Adenosyl-L-methionine <=> Cobalt-factor III + S-Adenosyl-L-homocysteine (R05808, EC 2.1.1.151). Catalysed by precorrin-2 C20-methyltransferase / precorrin-3B C17-methyltransferase: MJO54_17940.
Cobalt-precorrin 4 => Cobalt-precorrin 5A. Cobalt-precorrin 4 + S-Adenosyl-L-methionine <=> Cobalt-precorrin 5A + S-Adenosyl-L-homocysteine (R05810, EC 2.1.1.271). Catalysed by precorrin-4/cobalt-precorrin-4 C11-methyltransferase: cobM.
Cobalt-precorrin 6 => Cobalt-dihydro-precorrin 6. Cobalt-precorrin 6 + NADH + H+ <=> Cobalt-dihydro-precorrin 6 + NAD+ (R05812, EC 1.3.1.106). Catalysed by precorrin-6A/cobalt-precorrin-6A reductase: MJO54_18020.
Cobalt-dihydro-precorrin 6 => Cobalt-precorrin 7. Cobalt-dihydro-precorrin 6 + S-Adenosyl-L-methionine <=> Cobalt-precorrin 7 + S-Adenosyl-L-homocysteine + CO2 (R07774, EC 2.1.1.196). Catalysed by precorrin-6B C5,15-methyltransferase / cobalt-precorrin-6B C5,C15-methyltransferase: cbiE.
Cobalt-precorrin 7 => Cobalt-precorrin 8. Cobalt-precorrin 7 + S-Adenosyl-L-methionine <=> Cobalt-precorrin 8 + S-Adenosyl-L-homocysteine (R07775, EC 2.1.1.289). Catalysed by precorrin-6B C5,15-methyltransferase / cobalt-precorrin-6B C5,C15-methyltransferase: cbiE.
Cobalt-precorrin 8 <=> Cobyrinate (R05814, EC 5.4.99.60). Catalysed by precorrin-8X/cobalt-precorrin-8 methylmutase: MJO54_17935.
Cobyrinate => Cob(II)yrinate a,c diamide. Cobyrinate + 2 L-Glutamine + 2 ATP + 2 H2O <=> Cob(II)yrinate a,c diamide + 2 L-Glutamate + 2 ADP + 2 Orthophosphate (R05815, EC 6.3.5.11). Catalysed by cobyrinic acid a,c-diamide synthase: MJO54_17970.
Cob(I)yrinate a,c diamide => Adenosyl cobyrinate a,c diamide. Cob(I)yrinate a,c diamide + ATP <=> Adenosyl cobyrinate a,c diamide + Triphosphate (R05220, EC 2.5.1.17). Catalysed by cob(I)alamin adenosyltransferase: MJO54_07270; cob(I)alamin adenosyltransferase: cobO.
Uroporphyrinogen I => Coproporphyrinogen I. Uroporphyrinogen I <=> Coproporphyrinogen I + 4 CO2 (R04972, EC 4.1.1.37). Catalysed by uroporphyrinogen decarboxylase: hemE.
Protoporphyrin => Magnesium protoporphyrin. ATP + Protoporphyrin + Magnesium cation + H2O <=> ADP + Orthophosphate + Magnesium protoporphyrin + 2 H+ (R03877, EC 6.6.1.1). Catalysed by magnesium chelatase subunit D: MJO54_17960; magnesium chelatase subunit I: MJO54_05115.
Fe2+ => Fe3+. Oxygen + 4 Fe2+ + 4 H+ <=> 4 Fe3+ + 2 H2O (R00078, EC 1.16.3.1). Catalysed by bacterioferritin: bfr (MJO54_11265); bacterioferritin B: MJO54_22725.
Biliverdin => Bilirubin. Bilirubin + Oxidised coenzyme F420-(gamma-Glu)n <=> Biliverdin + Reduced coenzyme F420-(gamma-Glu)n (R12481, EC 1.3.98.-). Catalysed by F420H(2)-dependent biliverdin reductase: MJO54_11870.
Heme => Heme O. Heme + H2O + trans,trans-Farnesyl diphosphate <=> Heme O + Diphosphate (R07411, EC 2.5.1.141). Catalysed by heme o synthase: MJO54_12665.
Heme O => Heme A. Heme O + H2O + 2 Acceptor <=> Heme A + 2 Reduced acceptor (R07412, EC 1.17.99.9). Catalysed by heme a synthase: MJO54_12630.
Heme => Biliverdin + Fe2+. Heme + 6 Reduced ferredoxin + 3 Oxygen + 6 H+ <=> Biliverdin + Fe2+ + CO + 6 Oxidized ferredoxin + 3 H2O (R11579, EC 1.14.15.20). Catalysed by heme oxygenase (biliverdin-producing, ferredoxin): MJO54_10530.
Cob(I)alamin => Cobamide coenzyme. ATP + Cob(I)alamin <=> Triphosphate + Cobamide coenzyme (R01492, EC 2.5.1.17). Catalysed by cob(I)alamin adenosyltransferase: MJO54_07270; cob(I)alamin adenosyltransferase: cobO.
Cobinamide => Adenosyl cobinamide. ATP + Cobinamide <=> Triphosphate + Adenosyl cobinamide (R07268, EC 2.5.1.17). Catalysed by cob(I)alamin adenosyltransferase: MJO54_07270; cob(I)alamin adenosyltransferase: cobO.

Name of this pathway: Porphyrin metabolism - Mycolicibacter virginiensis
KEGG pathway mvm00860
Class: Metabolism > Metabolism of cofactors and vitamins

## Modules complete in this genome
Cobalamin biosynthesis, cobyrinate a,c-diamide => cobalamin (M00122)
Siroheme biosynthesis, glutamyl-tRNA => siroheme (M00846)
Heme biosynthesis, bacteria, glutamyl-tRNA => coproporphyrin III => heme (M00926)
